# Selenocompound metabolism - Acidianus hospitalis
KEGG pathway aho00450
Organism: Acidianus hospitalis (Prokaryotes > Archaea > Thermoproteota > Acidianus)
The steps and any description are KEGG's general ones. This genome's genes are matched to them by orthology.
Class: Metabolism > Metabolism of other amino acids

[Reactions]
* L-Selenocysteine => L-Alanine + Hydrogen selenide. L-Selenocysteine + Reduced acceptor <=> Hydrogen selenide + L-Alanine + Acceptor (R03599, EC 4.4.1.16). Catalysed by cysteine desulfurase / selenocysteine lyase: Ahos_2325.
* L-Selenocysteine => L-Selenocystathionine. O-Phosphorylhomoserine + L-Selenocysteine <=> L-Selenocystathionine + Orthophosphate (R04944, EC 2.5.1.48). Catalysed by cystathionine gamma-synthase: Ahos_2168.
* Selenohomocysteine => L-Selenomethionine. Selenohomocysteine + 5-Methyltetrahydropteroyltri-L-glutamate <=> L-Selenomethionine + Tetrahydropteroyltri-L-glutamate (R09365, EC 2.1.1.14). Catalysed by 5-methyltetrahydropteroyltriglutamate--homocysteine methyltransferase: Ahos_0718, Ahos_0719.
* L-Selenomethionine => Selenomethionyl-tRNA(Met). ATP + L-Selenomethionine + tRNA(Met) <=> AMP + Diphosphate + Selenomethionyl-tRNA(Met) (R04773, EC 6.1.1.10). Catalysed by methionyl-tRNA synthetase: Ahos_1180.
* L-Selenocysteine => L-Selenocystathionine. O-Succinyl-L-homoserine + L-Selenocysteine <=> L-Selenocystathionine + Succinate (R04946, EC 2.5.1.48). Catalysed by cystathionine gamma-synthase: Ahos_2168.
* Selenite => Hydrogen selenide. Hydrogen selenide + 3 NADP+ + 3 H2O <=> Selenite + 3 NADPH + 5 H+ (R03596, EC 1.8.1.9). Catalysed by thioredoxin reductase (NADPH): Ahos_0069, Ahos_2210.
* Methylselenic acid => Methaneselenol. 2 NADPH + 2 H+ + Methylselenic acid <=> 2 NADP+ + 2 H2O + Methaneselenol (R09372, EC 1.8.1.9). Catalysed by thioredoxin reductase (NADPH): Ahos_0069, Ahos_2210.
